Pathway: Quorum sensing - Pseudomonas marginalis
KEGG pathway pmab02024
Organism: Pseudomonas marginalis (Prokaryotes > Bacteria > other Gammaproteobacteria > Pseudomonas)
Genes are placed on KEGG's reference pathway by orthology. The organism may not use every step.
Only part of this genome's gene assignments is listed here.
Class: Cellular Processes > Cellular community - prokaryotes

Quorum sensing (QS) is a regulatory system that allows bacteria to share information about cell density and adjust gene expression accordingly. All QS bacteria produce and release chemical signal molecules called autoinducers (AIs) that increase in concentration as a function of cell density. The most commonly studied AIs belong to one of the following three categories: acylated homoserine lactones, also referred to as AI-1, used by Gram-negative bacteria; peptide signals, used by Gram-positive bacteria; and AI-2, used by both Gram-negative and Gram-positive bacteria. QS can be divided into at least 4 steps: production of AIs by the bacterial cell; release of AIs, either actively or passively, into the surrounding environment; recognition of AIs by specific receptors; and leading to changes in gene regulation once they exceed a threshold concentration. The processes controlled by QS include virulence, competence, conjugation, antibiotic production, motility, sporulation, and biofilm formation.

Genes
  ribA (U0037_27430): GTP cyclohydrolase II [K01497; EC 3.5.4.25]
  U0037_19910: branched-chain amino acid ABC transporter permease [K01998]
  U0037_06075: ABC transporter ATP-binding protein [K02052]
  U0037_10215: ABC transporter permease subunit [K02054]
  U0037_27980: ABC transporter permease [K02054]
  U0037_09960: extracellular solute-binding protein [K02055]
  U0037_11760: ABC transporter substrate-binding protein [K02055]
  secA (U0037_24690): preprotein translocase subunit SecA [K03070; EC 7.4.2.8]
  secB (U0037_01705): preprotein translocase subunit SecB [K03071]
  secE (U0037_27805): preprotein translocase subunit SecE [K03073]
  secG (U0037_26380): preprotein translocase subunit SecG [K03075]
  secY (U0037_27640): preprotein translocase subunit SecY [K03076]
  ffh (U0037_25100): signal recognition particle subunit SRP54 [K03106; EC 3.6.5.4]
  ftsY (U0037_29045): fused signal recognition particle receptor [K03110]
  yajC (U0037_25410): preprotein translocase subunit YajC [K03210]
  yidC (U0037_30810): YidC/Oxa1 family membrane protein insertase [K03217]
  hfq (U0037_02600): host factor-I protein [K03666]
  ribD (U0037_27465): diaminohydroxyphosphoribosylaminopyrimidine deaminase / 5-amino-6-(5-phosphoribosylamino)uracil reductase [K11752; EC 3.5.4.26, 1.1.1.193]
  U0037_13780: efflux transporter outer membrane subunit [K18139]
  U0037_19685: efflux transporter outer membrane subunit [K18139]
